One subsystem of EMBL GEMs Piscirickettsia litoralis Y2, a genome-scale metabolic model of Piscirickettsia litoralis Y2: 98 reactions and 30 genes.
The model file names no subsystems; reactions are grouped by the subsystem or pathway that their identifiers have in BiGG, VMH, KEGG or MetaCyc, so a group may be only a fragment of its pathway.

1. 1,2 diacylglycerol transport via flipping (periplasm to cytoplasm, n-C14:0)
   1,2-Diacyl-sn-glycerol (ditetradecanoyl, n-C14:0) [periplasm] => 1,2-Diacyl-sn-glycerol (ditetradecanoyl, n-C14:0) [cytosol]

2. 1,2 diacylglycerol transport via flipping (periplasm to cytoplasm, n-C14:1)
   1,2-Diacyl-sn-glycerol (ditetradec-7-enoyl, n-C14:1) [periplasm] => 1,2-Diacyl-sn-glycerol (ditetradec-7-enoyl, n-C14:1) [cytosol]

3. 2-Acyl-sn-glycero-3-phosphoethanolamine (n-C12:0) transporter via facilitated diffusion (periplasm)
   2-Acyl-sn-glycero-3-phosphoethanolamine (n-C12:0) [periplasm] => 2-Acyl-sn-glycero-3-phosphoethanolamine (n-C12:0) [cytosol]

4. 2-Acyl-sn-glycero-3-phosphoethanolamine (n-C14:0) transporter via facilitated diffusion (periplasm)
   2-Acyl-sn-glycero-3-phosphoethanolamine (n-C14:0) [periplasm] => 2-Acyl-sn-glycero-3-phosphoethanolamine (n-C14:0) [cytosol]

5. 2-Acyl-sn-glycero-3-phosphoethanolamine (n-C14:1) transporter via facilitated diffusion (periplasm)
   2-Acyl-sn-glycero-3-phosphoethanolamine (n-C14:1) [periplasm] => 2-Acyl-sn-glycero-3-phosphoethanolamine (n-C14:1) [cytosol]

6. 2-Acyl-sn-glycero-3-phosphoethanolamine (n-C16:0) transporter via facilitated diffusion (periplasm)
   2-Acyl-sn-glycero-3-phosphoethanolamine (n-C16:0) [periplasm] => 2-Acyl-sn-glycero-3-phosphoethanolamine (n-C16:0) [cytosol]

7. 2-Acyl-sn-glycero-3-phosphoethanolamine (n-C16:1) transporter via facilitated diffusion (periplasm)
   2-Acyl-sn-glycero-3-phosphoethanolamine (n-C16:1) [periplasm] => 2-Acyl-sn-glycero-3-phosphoethanolamine (n-C16:1) [cytosol]

8. 2-Acyl-sn-glycero-3-phosphoethanolamine (n-C18:0) transporter via facilitated diffusion (periplasm)
   2-Acyl-sn-glycero-3-phosphoethanolamine (n-C18:0) [periplasm] => 2-Acyl-sn-glycero-3-phosphoethanolamine (n-C18:0) [cytosol]

9. 2-Acyl-sn-glycero-3-phosphoethanolamine (n-C18:1) transporter via facilitated diffusion (periplasm)
   2-Acyl-sn-glycero-3-phosphoethanolamine (n-C18:1) [periplasm] => 2-Acyl-sn-glycero-3-phosphoethanolamine (n-C18:1) [cytosol]

10. 2-Acyl-sn-glycero-3-phosphoglycerol (n-C12:0) transporter via facilitated diffusion (periplasm)
   2-Acyl-sn-glycero-3-phosphoglycerol (n-C12:0) [periplasm] => 2-Acyl-sn-glycero-3-phosphoglycerol (n-C12:0) [cytosol]

11. 2-Acyl-sn-glycero-3-phosphoglycerol (n-C14:0) transporter via facilitated diffusion (periplasm)
   2-Acyl-sn-glycero-3-phosphoglycerol (n-C14:0) [periplasm] => 2-Acyl-sn-glycero-3-phosphoglycerol (n-C14:0) [cytosol]

12. 2-Acyl-sn-glycero-3-phosphoglycerol (n-C14:1) transporter via facilitated diffusion (periplasm)
   2-Acyl-sn-glycero-3-phosphoglycerol (n-C14:1) [periplasm] => 2-Acyl-sn-glycero-3-phosphoglycerol (n-C14:1) [cytosol]

13. 2-Acyl-sn-glycero-3-phosphoglycerol (n-C16:0) transporter via facilitated diffusion (periplasm)
   2-Acyl-sn-glycero-3-phosphoglycerol (n-C16:0) [periplasm] => 2-Acyl-sn-glycero-3-phosphoglycerol (n-C16:0) [cytosol]

14. 2-Acyl-sn-glycero-3-phosphoglycerol (n-C16:1) transporter via facilitated diffusion (periplasm)
   2-Acyl-sn-glycero-3-phosphoglycerol (n-C16:1) [periplasm] => 2-Acyl-sn-glycero-3-phosphoglycerol (n-C16:1) [cytosol]

15. 2-Acyl-sn-glycero-3-phosphoglycerol (n-C18:0) transporter via facilitated diffusion (periplasm)
   2-Acyl-sn-glycero-3-phosphoglycerol (n-C18:0) [periplasm] => 2-Acyl-sn-glycero-3-phosphoglycerol (n-C18:0) [cytosol]

16. 2-Acyl-sn-glycero-3-phosphoglycerol (n-C18:1) transporter via facilitated diffusion (periplasm)
   2-Acyl-sn-glycero-3-phosphoglycerol (n-C18:1) [periplasm] => 2-Acyl-sn-glycero-3-phosphoglycerol (n-C18:1) [cytosol]

17. 4 hydroxyphenylacetate transport in via proton symport periplasm
   H+ [periplasm] + 4-Hydroxyphenylacetate [periplasm] => H+ [cytosol] + 4-Hydroxyphenylacetate [cytosol]

18. 4-hydroxy-L-threonine transport
   H+ [periplasm] + 4-Hydroxy-L-threonine [periplasm] <=> 4-Hydroxy-L-threonine [cytosol] + H+ [cytosol]

19. Acetoacetate transport via proton symport  (periplasm)
   Acetoacetate [periplasm] + H+ [periplasm] <=> Acetoacetate [cytosol] + H+ [cytosol]
   Genes: WP_069311677.1

20. Adenine transport via proton symport (reversible) (periplasm)
   Adenine [periplasm] + H+ [periplasm] <=> Adenine [cytosol] + H+ [cytosol]
   Genes: WP_077216718.1

21. L-arabinose transport via proton symport (periplasm)
   L-Arabinose [periplasm] + H+ [periplasm] <=> L-Arabinose [cytosol] + H+ [cytosol]
   Genes: WP_077216703.1

22. Butyrate transport via proton symport, reversible (periplasm)
   Butyrate (n-C4:0) [periplasm] + H+ [periplasm] <=> Butyrate (n-C4:0) [cytosol] + H+ [cytosol]
   Genes: WP_069311677.1

23. Calcium transport via ABC system (periplasm), EC 3.6.3.8
   ATP [cytosol] + H2O [cytosol] + Calcium [periplasm] => ADP [cytosol] + Calcium [cytosol] + H+ [cytosol] + Phosphate [cytosol]
   Genes: WP_069311657.1

24. CITt kt
   Citrate [periplasm] + H+ [periplasm] => Citrate [cytosol] + H+ [cytosol]
   Genes: WP_069314613.1

25. CO2 transporter via diffusion (periplasm)
   CO2 [periplasm] <=> CO2 [cytosol]
   Genes: none (spontaneous)

26. L-carnitine outward transport (H+ antiport)
   L-Carnitine [periplasm] + H+ [periplasm] <=> L-Carnitine [cytosol] + H+ [cytosol]
   Genes: WP_077216761.1 or WP_077217035.1

27. Crotonobetaine transport via ABC system (periplasm)
   ATP [cytosol] + H2O [cytosol] + Crotonobetaine [periplasm] => ADP [cytosol] + Crotonobetaine [cytosol] + H+ [cytosol] + Phosphate [cytosol]

28. Cronobetaine outward transport (H+ antiport)
   Crotonobetaine [periplasm] + H+ [periplasm] <=> Crotonobetaine [cytosol] + H+ [cytosol]
   Genes: WP_077216761.1 or WP_077217035.1

29. L-cysteine export via ABC system (cytoplasm to periplasm), EC 3.6.3.21
   ATP [cytosol] + L-Cysteine [cytosol] + H2O [cytosol] => ADP [cytosol] + H+ [cytosol] + Phosphate [cytosol] + L-Cysteine [periplasm]
   Genes: WP_069312100.1 and WP_069313796.1

30. D-alanine transport in via proton symport (periplasm)
   D-Alanine [periplasm] + H+ [periplasm] => D-Alanine [cytosol] + H+ [cytosol]
   Genes: WP_069312504.1

31. D-arabinose transport via proton symport (periplasm)
   H+ [periplasm] + D Arabinose [periplasm] => H+ [cytosol] + D Arabinose [cytosol]
   Genes: WP_077216703.1 or WP_077216943.1

32. Ethanol reversible transport via diffusion (periplasm)
   Ethanol [periplasm] <=> Ethanol [cytosol]
   Genes: none (spontaneous)

33. Iron (II) transport via ABC system (GTP) (periplasm)
   GTP [cytosol] + H2O [cytosol] + Fe2+ [periplasm] => Fe2+ [cytosol] + GDP [cytosol] + H+ [cytosol] + Phosphate [cytosol]
   Genes: WP_069312029.1

34. Iron (III) transport via ABC system (GTP) (periplasm)
   GTP [cytosol] + H2O [cytosol] + Fe3+ [periplasm] => Fe3+ [cytosol] + GDP [cytosol] + H+ [cytosol] + Phosphate [cytosol]
   Genes: WP_069312029.1

35. Enterochelin transport (secretion)
   Enterochelin [cytosol] + H+ [periplasm] => H+ [cytosol] + Enterochelin [periplasm]

36. D-galactose transport in via proton symport (periplasm)
   D-Galactose [periplasm] + H+ [periplasm] => D-Galactose [cytosol] + H+ [cytosol]
   Genes: WP_069313387.1 or WP_077216703.1

37. D-glucose transport in via proton symport (periplasm)
   D-Glucose [periplasm] + H+ [periplasm] => D-Glucose [cytosol] + H+ [cytosol]
   Genes: WP_069313387.1 or WP_077216703.1

38. 4-aminobutyrate/glutamate antiport (periplasm)
   4-Aminobutanoate [cytosol] + L-Glutamate [periplasm] <=> L-Glutamate [cytosol] + 4-Aminobutanoate [periplasm]
   Genes: WP_069312738.1

39. Sn-Glycerol 2-phosphate transport via ABC system (periplasm)
   ATP [cytosol] + H2O [cytosol] + Glycerol 2-phosphate [periplasm] => ADP [cytosol] + Glycerol 2-phosphate [cytosol] + H+ [cytosol] + Phosphate [cytosol]

40. D-glycerate transport via proton symport, reversible (periplasm)
   (R)-Glycerate [periplasm] + H+ [periplasm] <=> (R)-Glycerate [cytosol] + H+ [cytosol]
   Genes: WP_069312925.1

41. Glutathione export via ABC system (cytoplasm to periplasm)
   ATP [cytosol] + Reduced glutathione [cytosol] + H2O [cytosol] => ADP [cytosol] + H+ [cytosol] + Phosphate [cytosol] + Reduced glutathione [periplasm]
   Genes: WP_069312100.1 and WP_069313796.1

42. H2O transport via diffusion (periplasm)
   H2O [periplasm] <=> H2O [cytosol]
   Genes: none (spontaneous)

43. Hydrogen transport diffusion (periplasm)
   H2 [periplasm] <=> H2 [cytosol]
   Genes: none (spontaneous)

44. Hexanoate transport via proton symport, reversible (periplasm)
   H+ [periplasm] + Hexanoate (n-C6:0) [periplasm] <=> H+ [cytosol] + Hexanoate (n-C6:0) [cytosol]
   Genes: WP_069311677.1

45. L-isoleucine reversible transport via proton symport (periplasm)
   H+ [periplasm] + L-Isoleucine [periplasm] <=> H+ [cytosol] + L-Isoleucine [cytosol]

46. KDO(2)-lipid IV A transport via ABC system (periplasm)
   ATP [cytosol] + H2O [cytosol] + KDO(2)-lipid IV(A) [cytosol] => ADP [cytosol] + H+ [cytosol] + Phosphate [cytosol] + KDO(2)-lipid IV(A) [periplasm]
   Genes: WP_069311730.1 or WP_069312177.1

47. L-alanyl-D-glutamate transport in via proton symport (periplasm)
   L-alanine-D-glutamate [periplasm] + H+ [periplasm] => L-alanine-D-glutamate [cytosol] + H+ [cytosol]
   Genes: WP_069313044.1 or WP_069313961.1 or WP_077216878.1 or WP_077216897.1

48. L-alanyl-L-glutamate transport in via proton symport (periplasm)
   L-alanine-L-glutamate [periplasm] + H+ [periplasm] => L-alanine-L-glutamate [cytosol] + H+ [cytosol]
   Genes: WP_069313044.1 or WP_069313961.1 or WP_077216878.1 or WP_077216897.1

49. Lactose transport via proton aniport (periplasm)
   Lactose [cytosol] + H+ [periplasm] => H+ [cytosol] + Lactose [periplasm]
   Genes: WP_069314312.1

50. Melibiose transport in via antiport (periplasm)
   Melibiose [cytosol] + H+ [periplasm] => H+ [cytosol] + Melibiose [periplasm]

51. Methanol reversible transport via diffusion (periplasm)
   Methanol [periplasm] <=> Methanol [cytosol]
   Genes: none (spontaneous)

52. Manganese (Mn+2) transport in via proton symport (periplasm)
   H+ [periplasm] + Mn2+ [periplasm] => H+ [cytosol] + Mn2+ [cytosol]

53. Oxalate:Formate antiporter (periplasm)
   Formate [cytosol] + Oxalate [periplasm] <=> Oxalate [cytosol] + Formate [periplasm]

54. Phosphatidate transport via ABC system (n-C12:0, periplasm)
   ATP [cytosol] + H2O [cytosol] + 1,2-didodecanoyl-sn-glycerol 3-phosphate [cytosol] => ADP [cytosol] + H+ [cytosol] + Phosphate [cytosol] + 1,2-didodecanoyl-sn-glycerol 3-phosphate [periplasm]
   Genes: WP_069311730.1 or WP_069312177.1

55. Phosphatidate transport via ABC system (n-C14:0, periplasm)
   ATP [cytosol] + H2O [cytosol] + 1,2-ditetradecanoyl-sn-glycerol 3-phosphate [cytosol] => ADP [cytosol] + H+ [cytosol] + Phosphate [cytosol] + 1,2-ditetradecanoyl-sn-glycerol 3-phosphate [periplasm]
   Genes: WP_069311730.1 or WP_069312177.1

56. Phosphatidate transport via ABC system (n-C14:1, periplasm)
   ATP [cytosol] + H2O [cytosol] + 1,2-ditetradec-7-enoyl-sn-glycerol 3-phosphate [cytosol] => ADP [cytosol] + H+ [cytosol] + Phosphate [cytosol] + 1,2-ditetradec-7-enoyl-sn-glycerol 3-phosphate [periplasm]
   Genes: WP_069311730.1 or WP_069312177.1

57. Phosphatidate transport via ABC system (n-C16:0, periplasm)
   ATP [cytosol] + H2O [cytosol] + 1,2-dihexadecanoyl-sn-glycerol 3-phosphate [cytosol] => ADP [cytosol] + H+ [cytosol] + Phosphate [cytosol] + 1,2-dihexadecanoyl-sn-glycerol 3-phosphate [periplasm]
   Genes: WP_069311730.1 or WP_069312177.1

58. Phosphatidate transport via ABC system (n-C16:1, periplasm)
   ATP [cytosol] + H2O [cytosol] + 1,2-dihexadec-9-enoyl-sn-glycerol 3-phosphate [cytosol] => ADP [cytosol] + H+ [cytosol] + Phosphate [cytosol] + 1,2-dihexadec-9-enoyl-sn-glycerol 3-phosphate [periplasm]
   Genes: WP_069311730.1 or WP_069312177.1

59. Phosphatidate transport via ABC system (n-C18:0, periplasm)
   ATP [cytosol] + H2O [cytosol] + 1,2-dioctadecanoyl-sn-glycerol 3-phosphate [cytosol] => ADP [cytosol] + H+ [cytosol] + Phosphate [cytosol] + 1,2-dioctadecanoyl-sn-glycerol 3-phosphate [periplasm]
   Genes: WP_069311730.1 or WP_069312177.1

60. Phosphatidate transport via ABC system (n-C18:1, periplasm)
   ATP [cytosol] + H2O [cytosol] + 1,2-dioctadec-11-enoyl-sn-glycerol 3-phosphate [cytosol] => ADP [cytosol] + H+ [cytosol] + Phosphate [cytosol] + 1,2-dioctadec-11-enoyl-sn-glycerol 3-phosphate [periplasm]
   Genes: WP_069311730.1 or WP_069312177.1

61. Phenylacetic acid transport via sodium symport MSF
   Sodium [periplasm] + Phenylacetic acid [periplasm] <=> Sodium [cytosol] + Phenylacetic acid [cytosol]

62. Phosphatidylethanolamine transport via ABC system (n-C12:0, periplasm)
   ATP [cytosol] + H2O [cytosol] + Phosphatidylethanolamine (didodecanoyl, n-C12:0) [cytosol] => ADP [cytosol] + H+ [cytosol] + Phosphate [cytosol] + Phosphatidylethanolamine (didodecanoyl, n-C12:0) [periplasm]
   Genes: WP_069311730.1 or WP_069312177.1

63. Phosphatidylethanolamine transport via ABC system (n-C14:0, periplasm)
   ATP [cytosol] + H2O [cytosol] + Phosphatidylethanolamine (ditetradecanoyl, n-C14:0) [cytosol] => ADP [cytosol] + H+ [cytosol] + Phosphate [cytosol] + Phosphatidylethanolamine (ditetradecanoyl, n-C14:0) [periplasm]
   Genes: WP_069311730.1 or WP_069312177.1

64. Phosphatidylethanolamine transport via ABC system (n-C14:1, periplasm)
   ATP [cytosol] + H2O [cytosol] + Phosphatidylethanolamine (ditetradec-7-enoyl, n-C14:1) [cytosol] => ADP [cytosol] + H+ [cytosol] + Phosphate [cytosol] + Phosphatidylethanolamine (ditetradec-7-enoyl, n-C14:1) [periplasm]
   Genes: WP_069311730.1 or WP_069312177.1

65. Phosphatidylethanolamine transport via ABC system (n-C16:0, periplasm)
   ATP [cytosol] + H2O [cytosol] + Phosphatidylethanolamine (dihexadecanoyl, n-C16:0) [cytosol] => ADP [cytosol] + H+ [cytosol] + Phosphate [cytosol] + Phosphatidylethanolamine (dihexadecanoyl, n-C16:0) [periplasm]
   Genes: WP_069311730.1 or WP_069312177.1

66. Phosphatidylethanolamine transport via ABC system (n-C16:1, periplasm)
   ATP [cytosol] + H2O [cytosol] + Phosphatidylethanolamine (dihexadec-9enoyl, n-C16:1) [cytosol] => ADP [cytosol] + H+ [cytosol] + Phosphate [cytosol] + Phosphatidylethanolamine (dihexadec-9enoyl, n-C16:1) [periplasm]
   Genes: WP_069311730.1 or WP_069312177.1

67. Phosphatidylethanolamine transport via ABC system (n-C18:0, periplasm)
   ATP [cytosol] + H2O [cytosol] + Phosphatidylethanolamine (dioctadecanoyl, n-C18:0) [cytosol] => ADP [cytosol] + H+ [cytosol] + Phosphate [cytosol] + Phosphatidylethanolamine (dioctadecanoyl, n-C18:0) [periplasm]
   Genes: WP_069311730.1 or WP_069312177.1

68. Phosphatidylethanolamine transport via ABC system (n-C18:1, periplasm)
   ATP [cytosol] + H2O [cytosol] + Phosphatidylethanolamine (dioctadec-11-enoyl, n-C18:1) [cytosol] => ADP [cytosol] + H+ [cytosol] + Phosphate [cytosol] + Phosphatidylethanolamine (dioctadec-11-enoyl, n-C18:1) [periplasm]
   Genes: WP_069311730.1 or WP_069312177.1

69. Phosphatidylglycerol transport via ABC system (n-C12:0, periplasm)
   ATP [cytosol] + H2O [cytosol] + Phosphatidylglycerol (didodecanoyl, n-C12:0) [cytosol] => ADP [cytosol] + H+ [cytosol] + Phosphate [cytosol] + Phosphatidylglycerol (didodecanoyl, n-C12:0) [periplasm]
   Genes: WP_069311730.1 or WP_069312177.1

70. Phosphatidylglycerol transport via ABC system (n-C14:0, periplasm)
   ATP [cytosol] + H2O [cytosol] + Phosphatidylglycerol (ditetradecanoyl, n-C14:0) [cytosol] => ADP [cytosol] + H+ [cytosol] + Phosphate [cytosol] + Phosphatidylglycerol (ditetradecanoyl, n-C14:0) [periplasm]
   Genes: WP_069311730.1 or WP_069312177.1

71. Phosphatidylglycerol transport via ABC system (n-C14:1, periplasm)
   ATP [cytosol] + H2O [cytosol] + Phosphatidylglycerol (ditetradec-7-enoyl, n-C14:1) [cytosol] => ADP [cytosol] + H+ [cytosol] + Phosphate [cytosol] + Phosphatidylglycerol (ditetradec-7-enoyl, n-C14:1) [periplasm]
   Genes: WP_069311730.1 or WP_069312177.1

72. Phosphatidylglycerol transport via ABC system (n-C16:0, periplasm)
   ATP [cytosol] + H2O [cytosol] + Phosphatidylglycerol (dihexadecanoyl, n-C16:0) [cytosol] => ADP [cytosol] + H+ [cytosol] + Phosphate [cytosol] + Phosphatidylglycerol (dihexadecanoyl, n-C16:0) [periplasm]
   Genes: WP_069311730.1 or WP_069312177.1

73. Phosphatidylglycerol transport via ABC system (n-C16:1, periplasm)
   ATP [cytosol] + H2O [cytosol] + Phosphatidylglycerol (dihexadec-9-enoyl, n-C16:1) [cytosol] => ADP [cytosol] + H+ [cytosol] + Phosphate [cytosol] + Phosphatidylglycerol (dihexadec-9-enoyl, n-C16:1) [periplasm]
   Genes: WP_069311730.1 or WP_069312177.1

74. Phosphatidylglycerol transport via ABC system (n-C18:0, periplasm)
   ATP [cytosol] + H2O [cytosol] + Phosphatidylglycerol (dioctadecanoyl, n-C18:0) [cytosol] => ADP [cytosol] + H+ [cytosol] + Phosphate [cytosol] + Phosphatidylglycerol (dioctadecanoyl, n-C18:0) [periplasm]
   Genes: WP_069311730.1 or WP_069312177.1

75. Phosphatidylglycerol transport via ABC system (n-C18:1, periplasm)
   ATP [cytosol] + H2O [cytosol] + Phosphatidylglycerol (dioctadec-11-enoyl, n-C18:1) [cytosol] => ADP [cytosol] + H+ [cytosol] + Phosphate [cytosol] + Phosphatidylglycerol (dioctadec-11-enoyl, n-C18:1) [periplasm]
   Genes: WP_069311730.1 or WP_069312177.1

76. Phosphatidylglycerophosphate transport via ABC system (n-C12:0, periplasm)
   ATP [cytosol] + H2O [cytosol] + Phosphatidylglycerophosphate (didodecanoyl, n-C12:0) [cytosol] => ADP [cytosol] + H+ [cytosol] + Phosphate [cytosol] + Phosphatidylglycerophosphate (didodecanoyl, n-C12:0) [periplasm]
   Genes: WP_069311730.1 or WP_069312177.1

77. Phosphatidylglycerophosphate transport via ABC system (n-C14:0, periplasm)
   ATP [cytosol] + H2O [cytosol] + Phosphatidylglycerophosphate (ditetradecanoyl, n-C14:0) [cytosol] => ADP [cytosol] + H+ [cytosol] + Phosphate [cytosol] + Phosphatidylglycerophosphate (ditetradecanoyl, n-C14:0) [periplasm]
   Genes: WP_069311730.1 or WP_069312177.1

78. Phosphatidylglycerophosphate transport via ABC system (n-C14:1, periplasm)
   ATP [cytosol] + H2O [cytosol] + Phosphatidylglycerophosphate (ditetradec-7-enoyl, n-C14:1) [cytosol] => ADP [cytosol] + H+ [cytosol] + Phosphate [cytosol] + Phosphatidylglycerophosphate (ditetradec-7-enoyl, n-C14:1) [periplasm]
   Genes: WP_069311730.1 or WP_069312177.1

79. Phosphatidylglycerophosphate transport via ABC system (n-C16:0, periplasm)
   ATP [cytosol] + H2O [cytosol] + Phosphatidylglycerophosphate (dihexadecanoyl, n-C16:0) [cytosol] => ADP [cytosol] + H+ [cytosol] + Phosphate [cytosol] + Phosphatidylglycerophosphate (dihexadecanoyl, n-C16:0) [periplasm]
   Genes: WP_069311730.1 or WP_069312177.1

80. Phosphatidylglycerophosphate transport via ABC system (n-C16:1, periplasm)
   ATP [cytosol] + H2O [cytosol] + Phosphatidylglycerophosphate (dihexadec-9-enoyl, n-C16:1) [cytosol] => ADP [cytosol] + H+ [cytosol] + Phosphate [cytosol] + Phosphatidylglycerophosphate (dihexadec-9-enoyl, n-C16:1) [periplasm]
   Genes: WP_069311730.1 or WP_069312177.1

81. Phosphatidylglycerophosphate transport via ABC system (n-C18:0, periplasm)
   ATP [cytosol] + H2O [cytosol] + Phosphatidylglycerophosphate (dioctadecanoyl, n-C18:0) [cytosol] => ADP [cytosol] + H+ [cytosol] + Phosphate [cytosol] + Phosphatidylglycerophosphate (dioctadecanoyl, n-C18:0) [periplasm]
   Genes: WP_069311730.1 or WP_069312177.1

82. Phosphatidylglycerophosphate transport via ABC system (n-C18:1, periplasm)
   ATP [cytosol] + H2O [cytosol] + Phosphatidylglycerophosphate (dioctadec-11-enoyl, n-C18:1) [cytosol] => ADP [cytosol] + H+ [cytosol] + Phosphate [cytosol] + Phosphatidylglycerophosphate (dioctadec-11-enoyl, n-C18:1) [periplasm]
   Genes: WP_069311730.1 or WP_069312177.1

83. L-Prolinylglycine (Pro-Gly) transport via ABC system (periplasm)
   ATP [cytosol] + H2O [cytosol] + L-Prolinylglycine [periplasm] => ADP [cytosol] + H+ [cytosol] + Phosphate [cytosol] + L-Prolinylglycine [cytosol]

84. L-proline reversible transport via proton symport (periplasm)
   H+ [periplasm] + L-Proline [periplasm] <=> H+ [cytosol] + L-Proline [cytosol]
   Genes: WP_069312191.1 or WP_077216761.1 or WP_077217035.1

85. Putrescine transport via ABC system (periplasm), EC 3.6.3.31
   ATP [cytosol] + H2O [cytosol] + Putrescine [periplasm] => ADP [cytosol] + H+ [cytosol] + Phosphate [cytosol] + Putrescine [cytosol]
   Genes: WP_069312207.1

86. Putrescine transport in via proton symport
   H+ [periplasm] + Putrescine [periplasm] => H+ [cytosol] + Putrescine [cytosol]
   Genes: WP_069312349.1

87. Pyridoxamine import
   Pyridoxamine [periplasm] => Pyridoxamine [cytosol]

88. L-serine reversible transport via proton symport (periplasm)
   H+ [periplasm] + L-Serine [periplasm] <=> H+ [cytosol] + L-Serine [cytosol]

89. L-tyrosine reversible transport via proton symport (periplasm)
   H+ [periplasm] + L-Tyrosine [periplasm] <=> H+ [cytosol] + L-Tyrosine [cytosol]
   Genes: WP_069311718.1 or WP_077216868.1

90. Uridine transport in via proton symport (periplasm)
   H+ [periplasm] + Uridine [periplasm] <=> H+ [cytosol] + Uridine [cytosol]

91. L-valine reversible transport via proton symport (periplasm)
   H+ [periplasm] + L-Valine [periplasm] <=> H+ [cytosol] + L-Valine [cytosol]

92. Xanthosine transport via proton symport (periplasm)
   H+ [periplasm] + Xanthosine [periplasm] <=> H+ [cytosol] + Xanthosine [cytosol]

93. Lysine/Cadaverine antiporter (periplasm)
   1,5-Diaminopentane [cytosol] + H+ [periplasm] + L-Lysine [periplasm] => H+ [cytosol] + L-Lysine [cytosol] + 1,5-Diaminopentane [periplasm]
   Genes: WP_069311647.1

94. L-lysine transport out via proton antiport (cytoplasm to periplasm)
   L-Lysine [cytosol] + H+ [periplasm] => H+ [cytosol] + L-Lysine [periplasm]
   Genes: WP_069313314.1

95. D-carnitine outward transport (H+ antiport)
   D-Carnitine [periplasm] + H+ [periplasm] <=> D-Carnitine [cytosol] + H+ [cytosol]
   Genes: WP_077216761.1 or WP_077217035.1

96. L-carnitine/D-carnitine antiporter (periplasm)
   D-Carnitine [cytosol] + L-Carnitine [periplasm] => L-Carnitine [cytosol] + D-Carnitine [periplasm]

97. L-threonine efflux transport via proton antiport (periplasm)
   L-Threonine [cytosol] + H+ [periplasm] => H+ [cytosol] + L-Threonine [periplasm]
   Genes: WP_069313314.1 or WP_077216996.1

98. L-threonine  via sodium symport (periplasm)
   Sodium [periplasm] + L-Threonine [periplasm] => Sodium [cytosol] + L-Threonine [cytosol]

Subsystem: Transport, Inner Membrane